Organism: Vaccinium macrocarpon
Source: MapMan bin assignment (PLAZA 5.0)

Subunit alpha (1):
vmacro13683

Subunit beta (1):
vmacro05790

MapMan bin: Redox homeostasis > thiol-based redox regulation > thioredoxin reductase activities > ferredoxin-dependent thioredoxin reductase (FTR) complex
Identifier: 10.4.1.2
Parent bin: Redox homeostasis > thiol-based redox regulation > thioredoxin reductase activities
Child terms with annotated genes: Redox homeostasis > thiol-based redox regulation > thioredoxin reductase activities > ferredoxin-dependent thioredoxin reductase (FTR) complex > subunit alpha (1); Redox homeostasis > thiol-based redox regulation > thioredoxin reductase activities > ferredoxin-dependent thioredoxin reductase (FTR) complex > subunit beta (1)
